Protein homeostasis > ubiquitin-proteasome system > ubiquitin-fold protein conjugation > SUMO conjugation (sumoylation) > SUMO E3 ligase activities > E3 ligase (HPY2/NSE2)
Chenopodium quinoa, MapMan bin assignment (PLAZA 5.0)

Identifier: 19.2.2.2.4.2
Parent bin: Protein homeostasis > ubiquitin-proteasome system > ubiquitin-fold protein conjugation > SUMO conjugation (sumoylation) > SUMO E3 ligase activities

Genes assigned to this bin (2):
- AUR62036152
- LOC110737707 (E3 SUMO-protein ligase MMS21-like)
